Organism: Fodinibius salinus. Proteins placed by automatic annotation (unreviewed entries).

Sub-pathway: (S)-dihydroorotate from bicarbonate
Step 1 of 3: carbamoyl-phosphate synthase (glutamine-hydrolyzing) (EC 6.3.5.5); glutaminase (EC 3.5.1.2). Genes: carA (LX73_1025, A0A5D3YIE2)
  hydrogencarbonate + L-glutamine + 2 ATP + H2O = carbamoyl phosphate + L-glutamate + 2 ADP + phosphate + 2 H(+) [RHEA:18633]
  L-glutamine + H2O = L-glutamate + NH4(+) [RHEA:15889]
Step 2 of 3: aspartate carbamoyltransferase (EC 2.1.3.2). Genes: pyrB (LX73_1114, A0A5D3YIZ3)
  carbamoyl phosphate + L-aspartate = N-carbamoyl-L-aspartate + phosphate + H(+) [RHEA:20013]
Step 3 of 3: dihydroorotase (EC 3.5.2.3). Genes: pyrC (LX73_1988, A0A5D3YJK3)
  (S)-dihydroorotate + H2O = N-carbamoyl-L-aspartate + H(+) [RHEA:24296]

Sub-pathway: orotate from (S)-dihydroorotate (quinone route)
Step 1 of 1: dihydroorotate dehydrogenase (quinone) (EC 1.3.5.2). Genes: LX73_2140 (A0A5D3YHH5)
  (S)-dihydroorotate + a quinone = orotate + a quinol [RHEA:30187]

Sub-pathway: UMP from orotate
Step 1 of 2: orotate phosphoribosyltransferase (EC 2.4.2.10). Genes: pyrE (LX73_0565, A0A5D3YNA8)
  orotidine 5'-phosphate + diphosphate = orotate + 5-phospho-alpha-D-ribose 1-diphosphate [RHEA:10380]
Step 2 of 2: orotidine-5'-phosphate decarboxylase (EC 4.1.1.23). Genes: LX73_2507 (A0A5D3YF99)
  orotidine 5'-phosphate + H(+) = UMP + CO2 [RHEA:11596]

Pathway: UMP biosynthesis via de novo pathway (pyrimidine metabolism) in Fodinibius salinus.
